Pathway: Fluorobenzoate degradation - Aeromicrobium erythreum
KEGG pathway aer00364
Organism: Aeromicrobium erythreum (Prokaryotes > Bacteria > Actinomycetota > Aeromicrobium)
Genes are placed on KEGG's reference pathway by orthology. The organism may not use every step.
Class: Metabolism > Xenobiotics biodegradation and metabolism

Reactions:
  5-Fluoromuconolactone => 2-Maleylacetate. 5-Fluoromuconolactone + H2O <=> 2-Maleylacetate + Hydrofluoric acid (R08120, EC 3.1.1.45). Catalysed by carboxymethylenebutenolidase: AERYTH_01855.
  4-Fluoromuconolactone => 2-Maleylacetate. 4-Fluoromuconolactone + H2O <=> 2-Maleylacetate + Hydrofluoric acid (R08121, EC 3.1.1.45). Catalysed by carboxymethylenebutenolidase: AERYTH_01855.
